Protein modification > targeting peptide maturation > plastid > plastidic signal peptidase (PLSP/TPP)
Oryza alta, MapMan bin assignment (PLAZA 5.0)

Identifier: 18.11.3.4
Parent bin: Protein modification > targeting peptide maturation > plastid

Genes assigned to this bin (8):
GWHGAZTO017587, GWHGAZTO069283, GWHGAZTO032289, GWHGAZTO046257, GWHGAZTO098118, GWHGAZTO076738, GWHGAZTO051706, GWHGAZTO026851
